One subsystem of Merdicola_faecigallinarum_corn_gapFilled_adapted (ParkinsonLab/Chicken_microbiome), a genome-scale metabolic model of Candidatus Merdicola faecigallinarum: 8 reactions and 8 genes.

1. Phosphoenolpyruvate:UDP-N-acetyl-D-glucosamine 1-carboxyvinyl-transferase, EC 2.5.1.7
   Phosphoenolpyruvate + UDP-N-acetylglucosamine -> Phosphate + UDP-N-acetylglucosamine enolpyruvate  (cytosol)
   Genes: k141_190_21061_22302 or k141_210_299_1552

2. UDP-N-acetylmuramate:NADP+ oxidoreductase, EC 1.3.1.98, 1.1.1.158
   H+ + NADH + UDP-N-acetylglucosamine enolpyruvate -> NAD + UDP-MurNAc  (cytosol)
   Genes: k141_98_2560_3462

3. UDP-N-acetylmuramate:L-alanine ligase (ADP-forming), EC 6.3.2.8
   ATP + L-Alanine + UDP-MurNAc -> Phosphate + H+ + ADP + UDP-N-acetylmuramoyl-L-alanine  (cytosol)
   Genes: k141_249_14418_15770

4. UDP-N-acetylmuramate:NADP+ oxidoreductase, EC 1.3.1.98, 1.1.1.158
   H+ + NADPH + UDP-N-acetylglucosamine enolpyruvate -> NADP + UDP-MurNAc  (cytosol)
   Genes: k141_98_2560_3462

5. D-AlanineD-Alanine ligase (ADP-forming), EC 6.3.2.4
   ATP + 2 D-Alanine -> Phosphate + H+ + ADP + Ala-Ala  (cytosol)
   Genes: k141_166_5230_6276

6. UDP-N-acetylmuramoyl-L-alanyl-D-glutamyl-L-lysine:alanyl-D-alanine ligase (ADP-forming), EC 6.3.2.10
   ATP + Ala-Ala + UDP-N-acetylmuramoyl-L-alanyl-D-glutamyl-L-lysine -> Phosphate + H+ + ADP + UDP-N-acetylmuramoyl-L-alanyl-D-glutamyl-L-lysyl-D-alanyl-D-alanine  (cytosol)
   Genes: k141_166_3815_5026

7. UDP-N-acetylmuramoyl-L-alanyl-D-glutamyl-meso-2,6-diaminoheptanedioate:D-alanyl-D-alanine ligase(ADP-forming), EC 6.3.2.10
   ATP + Ala-Ala + UDP-N-acetylmuramoyl-L-alanyl-D-gamma-glutamyl-meso-2-6-diaminopimelate -> Phosphate + H+ + ADP + UDP-N-acetylmuramoyl-L-alanyl-D-glutamyl-6-carboxy-L-lysyl-D-alanyl- D-alanine  (cytosol)
   Genes: k141_166_3815_5026

8. UDP-N-acetylmuramoyl-L-alanyl-D-glutamate:(L)-meso-2,6-diaminoheptanedioate gamma-ligase (ADP-forming), EC 6.3.2.13
   ATP + meso-2,6-Diaminopimelate + UDP-N-acetylmuramoyl-L-alanyl-D-glutamate -> Phosphate + H+ + ADP + UDP-N-acetylmuramoyl-L-alanyl-D-gamma-glutamyl-meso-2-6-diaminopimelate  (cytosol)
   Genes: k141_206_4273_2807 or k141_225_3849_2419

Subsystem: UDP-N-acetylmuramoyl-pentapeptide biosynthesis III (meso-diaminopimelate containing)